Pathway: Nucleotide excision repair - Shewanella khirikhana
KEGG pathway skh03420
Organism: Shewanella khirikhana (Prokaryotes > Bacteria > other Gammaproteobacteria > Shewanella)
Genes are placed on KEGG's reference pathway by orthology. The organism may not use every step.
Class: Genetic Information Processing > Replication and repair

[Genes]
mfd (STH12_00900): Transcription-repair-coupling factor [K03723; EC 5.6.2.4]
uvrA (STH12_03053): UvrABC system protein [K03701]
uvrB (STH12_01513): UvrABC system protein [K03702]
uvrC (STH12_01268): UvrABC system protein [K03703]
